Type IV secretion system in Rhodoplanes Z2-YC6860

Genome GCF_001579845.1 (Alphaproteobacteria); 2 of 18 orthologous groups present.

- VirB4, Type IV secretion system ATPase VirB4 (COG3451): RHPLAN_RS33840 (WP_157100654.1, 508 aa)
- VirD4, Type IV secretion/DNA transfer system ATPase VirD4/TraG/TraD (COG3505): RHPLAN_RS11050 (WP_068017285.1, 476 aa)
Not found in this genome: VirB1 (COG6031), VirB2 (COG3838), VirB3 (COG3702), VirB5 (COG6032), VirB6 (COG3704), VirB7 (COG6033), VirB8 (COG3736), VirB9 (COG3504), VirB10 (COG2948), VirB11 (COG0630), VirD2 (COG3843), VirJ (COG3946), TraF (COG4959), TrbD (COG5268), TrbF (COG3701), TrbL (COG3846)
